Apoptosis - multiple species - Camponotus floridanus (Florida carpenter ant)
KEGG pathway cfo04215
Organism: Camponotus floridanus (Florida carpenter ant) (Eukaryotes > Animals > Insects > Hymenoptera)
Genes are placed on KEGG's reference pathway by orthology. The organism may not use every step.
Class: Cellular Processes > Cell growth and death

Interactions and regulation (reference wiring, genes placed by orthology):
Key: -> activation, -| inhibition, => induced expression, =| repressed expression, --- binding, -+- dissociation, ..> indirect effect, -/- lost interaction, ... state change.
Fadd -> Dredd
Dredd -> 105250225 [CASP7]/105250735 [CASP7]/105252365 [CASP7]
HtrA2 -| Diap2/Det
Diap2/Det -| 105250225 [CASP7]/105250735 [CASP7]/105252365 [CASP7]
Septin4 -| Diap2/Det
CytC/105252386 [CYC] -> Dark
wgn -> bsk (indirect effect)
bsk -> Dark (indirect effect)
Dark -> Dronc
Dronc -> 105250225 [CASP7]/105250735 [CASP7]/105252365 [CASP7]
105249206 [BIRC7_8]/105249207 [BIRC7_8] -| 105250225 [CASP7]/105250735 [CASP7]/105252365 [CASP7]
105249206 [BIRC7_8]/105249207 [BIRC7_8] -| Dronc (ubiquitination)

Genes:
Fadd (105256948): fas-associated death domain protein [K02373]
Dredd (105248277): caspase-8 [K04398; EC 3.4.22.61]
105250225: caspase-1 [K04397; EC 3.4.22.60]
105250735: caspase-1 [K04397; EC 3.4.22.60]
105252365: caspase-1 [K04397; EC 3.4.22.60]
105250488: bcl-2-like protein 1 [K04570]
CytC (105249039): cytochrome c-2 [K08738]
105252386: cytochrome c [K08738]
Dark (105257852): apoptotic protease-activating factor 1 isoform X3 [K02084]
HtrA2 (105256231): serine protease HTRA2, mitochondrial [K08669; EC 3.4.21.108]
Septin4 (105258755): septin-2 isoform X1 [K16943]
Diap2 (105249204): death-associated inhibitor of apoptosis 2 [K16060]
Det (105252410): baculoviral IAP repeat-containing protein 5 [K08731]
wgn (105250951): tumor necrosis factor receptor superfamily member wengen [K16679]
bsk (105253069): stress-activated protein kinase JNK isoform X1 [K04440; EC 2.7.11.24]
Dronc (105257064): caspase-3 [K20009; EC 3.4.22.-]
105249206: baculoviral IAP repeat-containing protein 3 isoform X1 [K16061]
105249207: death-associated inhibitor of apoptosis 1 isoform X2 [K16061]
Atg6 (105252075): beclin-1-like protein isoform X1 [K08334]
Bruce (105252915): baculoviral IAP repeat-containing protein 6 isoform X1 [K10586; EC 2.3.2.23]
